L-methionine biosynthesis via salvage pathway in Tepidicella xavieri

Class: Amino-acid biosynthesis. Proteins placed by automatic annotation (unreviewed entries).

Other members. Genes: DFR43_103117 (A0A4R6UGM7)
